Organism: Magnetospirillum fulvum. Proteins placed by automatic annotation (unreviewed entries).

Sub-pathway: AMP from IMP
Step 1 of 2: adenylosuccinate synthase (EC 6.3.4.4). Genes: purA (SAMN04244559_01429, A0A1H6HHF5)
  IMP + L-aspartate + GTP = N(6)-(1,2-dicarboxyethyl)-AMP + GDP + phosphate + 2 H(+) [RHEA:15753]
Step 2 of 2: adenylosuccinate lyase (EC 4.3.2.2). Genes: SAMN04244559_01622 (A0A1H6HEZ2)
  (2S)-2-[5-amino-1-(5-phospho-beta-D-ribosyl)imidazole-4-carboxamido]succinate = 5-amino-1-(5-phospho-beta-D-ribosyl)imidazole-4-carboxamide + fumarate [RHEA:23920]
  N(6)-(1,2-dicarboxyethyl)-AMP = fumarate + AMP [RHEA:16853]

Pathway: AMP biosynthesis via de novo pathway (purine metabolism) in Magnetospirillum fulvum.
